# Quorum sensing - Fundicoccus culcitae
KEGG pathway fct02024
Organism: Fundicoccus culcitae (Prokaryotes > Bacteria > Bacilli > Fundicoccus)
Genes are placed on KEGG's reference pathway by orthology. The organism may not use every step.
Class: Cellular Processes > Cellular community - prokaryotes

## Interactions and regulation (reference wiring, genes placed by orthology)
* Key: -> activation, -| inhibition, => induced expression, =| repressed expression, --- binding, -+- dissociation, ..> indirect effect, -/- lost interaction, ... state change.
* NRE15_13710 [luxS] is linked to R-THMF (relation type not given)
* R-THMF is linked to NRE15_11635 [lsrR] (relation type not given)
* NRE15_11635 [lsrR] =| NRE15_11640 [lsrA]; NRE15_11655 [lsrB]; NRE15_11645 [lsrC]; NRE15_11650 [lsrD]; lsrF; lsrK; NRE15_11635 [lsrR]

## Genes
* NRE15_13710: S-ribosylhomocysteine lyase [K07173; EC 4.4.1.21]
* NRE15_11655: substrate-binding domain-containing protein [K10555]
* NRE15_11645: ABC transporter permease [K10556]
* NRE15_11650: ABC transporter permease [K10557]
* NRE15_11640: sugar ABC transporter ATP-binding protein [K10558]
* lsrK (NRE15_11630): autoinducer-2 kinase [K11216; EC 2.7.1.189]
* NRE15_11635: sugar-binding transcriptional regulator [K11531]
* lsrF (NRE15_11660): 3-hydroxy-5-phosphonooxypentane-2,4-dione thiolase [K08321; EC 2.3.1.245]
* NRE15_11280: extracellular solute-binding protein [K02055]
* NRE15_11275: ABC transporter permease subunit [K02053]
* NRE15_01120: ABC transporter substrate-binding protein [K01999]
* NRE15_06885: ABC transporter substrate-binding protein [K01999]
* NRE15_06890: ABC transporter substrate-binding protein [K01999]
* NRE15_04875: branched-chain amino acid ABC transporter permease [K01997]
* NRE15_07860: branched-chain amino acid ABC transporter permease [K01997]
* NRE15_04870: branched-chain amino acid ABC transporter permease [K01998]
* NRE15_07855: branched-chain amino acid ABC transporter permease [K01998]
* NRE15_04865: ABC transporter ATP-binding protein [K01995]
* NRE15_07850: ABC transporter ATP-binding protein [K01995]
* NRE15_07845: ABC transporter ATP-binding protein [K01996]
* NRE15_00970: peptide ABC transporter substrate-binding protein [K15580]
* NRE15_08245: peptide ABC transporter substrate-binding protein [K15580]
* NRE15_12525: peptide ABC transporter substrate-binding protein [K15580]
* NRE15_00975: ABC transporter permease [K15581]
* NRE15_08240: ABC transporter permease [K15581]
* NRE15_12530: ABC transporter permease [K15581]
* NRE15_00980: ABC transporter permease [K15582]
* NRE15_08235: ABC transporter permease [K15582]
* NRE15_12535: ABC transporter permease [K15582]
* NRE15_00985: ABC transporter ATP-binding protein [K15583]
* NRE15_08230: ABC transporter ATP-binding protein [K15583]
* NRE15_10890: ABC transporter ATP-binding protein [K15583]
* NRE15_11510: ABC transporter ATP-binding protein [K15583]
* NRE15_11960: ABC transporter ATP-binding protein [K15583]
* NRE15_12540: ABC transporter ATP-binding protein [K15583]
* NRE15_00990: ATP-binding cassette domain-containing protein [K10823]
* NRE15_08225: ATP-binding cassette domain-containing protein [K10823]
* NRE15_12545: ATP-binding cassette domain-containing protein [K10823]
* NRE15_00040: oligopeptide ABC transporter substrate-binding protein [K02035]
* NRE15_08760: ABC transporter substrate-binding protein [K02035]
* NRE15_10375: oligopeptide ABC transporter substrate-binding protein [K02035]
* NRE15_10725: oligopeptide ABC transporter substrate-binding protein [K02035]
* NRE15_10875: ABC transporter substrate-binding protein [K02035]
* NRE15_11495: ABC transporter substrate-binding protein [K02035]
* NRE15_11945: ABC transporter substrate-binding protein [K02035]
* NRE15_00030: ABC transporter permease [K02033]
* NRE15_08765: ABC transporter permease [K02033]
* NRE15_10880: ABC transporter permease [K02033]
* NRE15_11500: ABC transporter permease [K02033]
* NRE15_11950: ABC transporter permease [K02033]
* NRE15_00035: ABC transporter permease [K02034]
* NRE15_08770: ABC transporter permease [K02034]
* NRE15_10885: ABC transporter permease [K02034]
* NRE15_11505: ABC transporter permease [K02034]
* NRE15_11955: ABC transporter permease [K02034]
* NRE15_00020: ABC transporter ATP-binding protein [K02031]
* NRE15_08775: ABC transporter ATP-binding protein [K02031]
* NRE15_00025: ATP-binding cassette domain-containing protein [K02032]
* NRE15_08780: dipeptide/oligopeptide/nickel ABC transporter ATP-binding protein [K02032]
* NRE15_10895: ATP-binding cassette domain-containing protein [K02032]
* NRE15_11965: dipeptide/oligopeptide/nickel ABC transporter ATP-binding protein [K02032]
* lacD (NRE15_03150): tagatose-bisphosphate aldolase [K01635; EC 4.1.2.40]
* yidC (NRE15_02685): membrane protein insertase YidC [K03217]
* yidC (NRE15_09145): membrane protein insertase YidC [K03217]
* secE (NRE15_08940): preprotein translocase subunit SecE [K03073]
* secG (NRE15_00715): preprotein translocase subunit SecG [K03075]
* secY (NRE15_07935): preprotein translocase subunit SecY [K03076]
* yajC (NRE15_02790): preprotein translocase subunit YajC [K03210]
* secA (NRE15_08395): preprotein translocase subunit SecA [K03070; EC 7.4.2.8]
* ftsY (NRE15_00060): signal recognition particle-docking protein FtsY [K03110]
* ffh (NRE15_00070): signal recognition particle protein [K03106; EC 3.6.5.4]
* NRE15_02080: ABC transporter ATP-binding protein [K20490]
* NRE15_01440: helix-turn-helix domain-containing protein
* NRE15_01585: helix-turn-helix domain-containing protein
